Protoporphyrin-IX biosynthesis in Nocardioides gansuensis

Class: Porphyrin-containing compound metabolism. Proteins placed by automatic annotation (unreviewed entries).

Sub-pathway: 5-aminolevulinate from L-glutamyl-tRNA(Glu)
Step 1 of 2: glutamyl-tRNA reductase (EC 1.2.1.70). Genes: hemA (DDE18_13700, A0A2T8F9W6)
  (S)-4-amino-5-oxopentanoate + tRNA(Glu) + NADP(+) = L-glutamyl-tRNA(Glu) + NADPH + H(+) [RHEA:12344]
Step 2 of 2: glutamate-1-semialdehyde 2,1-aminomutase (EC 5.4.3.8). Genes: hemL (DDE18_13730, A0A2T8FA71)
  (S)-4-amino-5-oxopentanoate = 5-aminolevulinate [RHEA:14265]

Sub-pathway: coproporphyrinogen-III from 5-aminolevulinate
Step 1 of 4: porphobilinogen synthase (EC 4.2.1.24). Genes: DDE18_13715 (A0A2T8F9Y5)
  2 5-aminolevulinate = porphobilinogen + 2 H2O + H(+) [RHEA:24064]
Step 4 of 4: uroporphyrinogen decarboxylase (EC 4.1.1.37). Genes: hemE (DDE18_17465, A0A2T8F7W2)
  uroporphyrinogen III + 4 H(+) = coproporphyrinogen III + 4 CO2 [RHEA:19865]
